Phytohormone action > cytokinin > perception and signal transduction > A-type ARR response negative regulator
Brassica oleracea, MapMan bin assignment (PLAZA 5.0)

Identifier: 11.4.2.5
Parent bin: Phytohormone action > cytokinin > perception and signal transduction

Genes assigned to this bin (21):
BolC1t03169H, BolC3t15093H, BolC3t15140H, BolC3t18636H, BolC3t18945H, BolC4t21906H, BolC4t25095H, BolC4t25194H, BolC4t28392H, BolC5t29611H, BolC5t30445H, BolC6t37569H, BolC6t38424H, BolC6t39927H, BolC8t49006H, BolC8t49538H, BolC8t49938H, BolC8t50791H, BolC8t50851H, BolC8t52423H, BolC9t55133H
